A KEGG organism pathway
Organism: Alicycliphilus denitrificans BC (Prokaryotes > Bacteria > Betaproteobacteria > Alicycliphilus)
Projected from a reference pathway through KEGG orthologs, so not all of it need apply to this organism.

[Reaction sequence 1]
1. L-Aspartate => Iminoaspartate. L-Aspartate + Oxygen <=> Iminoaspartate + Hydrogen peroxide (R00481, EC 1.4.3.16). Catalysed by L-aspartate oxidase: Alide_3420.
2. Iminoaspartate => Quinolinate. Quinolinate + 2 H2O + Orthophosphate <=> Iminoaspartate + Glycerone phosphate (R04292, EC 2.5.1.72). Catalysed by quinolinate synthase: Alide_3423.
3. Quinolinate => Nicotinate D-ribonucleotide. Nicotinate D-ribonucleotide + Diphosphate + CO2 <=> Quinolinate + 5-Phospho-alpha-D-ribose 1-diphosphate (R03348, EC 2.4.2.19). Catalysed by nicotinate-nucleotide pyrophosphorylase (carboxylating): Alide_3424.
4. Nicotinate D-ribonucleotide <=> Deamino-NAD+. ATP + Nicotinate D-ribonucleotide <=> Diphosphate + Deamino-NAD+ (R03005, EC 2.7.7.1). Catalysed by bifunctional NMN adenylyltransferase/nudix hydrolase: Alide_0820.
5. Deamino-NAD+ => NAD+. ATP + Deamino-NAD+ + L-Glutamine + H2O <=> AMP + Diphosphate + NAD+ + L-Glutamate (R00257, EC 6.3.5.1). Catalysed by NAD+ synthase (glutamine-hydrolysing): Alide_1753.

[Further reactions]
- Maleic acid <=> Fumarate (R01087, EC 5.2.1.1). Catalysed by maleate isomerase: Alide_1002, Alide_2434.
- Succinate semialdehyde => Succinate. Succinate semialdehyde + NAD+ + H2O <=> Succinate + NADH + H+ (R00713, EC 1.2.1.16). Catalysed by succinate-semialdehyde dehydrogenase / glutarate-semialdehyde dehydrogenase: Alide_0272, Alide_2764, Alide_1110.
- Succinate semialdehyde => Succinate. Succinate semialdehyde + NADP+ + H2O <=> Succinate + NADPH + H+ (R00714, EC 1.2.1.16, 1.2.1.79). Catalysed by succinate-semialdehyde dehydrogenase / glutarate-semialdehyde dehydrogenase: Alide_0272, Alide_2764, Alide_1110.
- Nicotinate D-ribonucleotide <=> Nicotinate. Nicotinate D-ribonucleotide + Diphosphate + ADP + Orthophosphate <=> Nicotinate + 5-Phospho-alpha-D-ribose 1-diphosphate + ATP + H2O + H+ (R01724, EC 6.3.4.21). Catalysed by nicotinate phosphoribosyltransferase: Alide_1535.
- Nicotinate D-ribonucleotide => Nicotinate D-ribonucleoside. Nicotinate D-ribonucleotide + H2O <=> Nicotinate D-ribonucleoside + Orthophosphate (R03346, EC 3.1.3.5). Catalysed by 5'-nucleotidase: Alide_0787; 5'/3'-nucleotidase: Alide_3047.
- Nicotinamide D-ribonucleotide <=> NAD+. ATP + Nicotinamide D-ribonucleotide <=> Diphosphate + NAD+ (R00137, EC 2.7.7.1). Catalysed by bifunctional NMN adenylyltransferase/nudix hydrolase: Alide_0820.
- NAD+ => NADP+. ATP + NAD+ <=> ADP + NADP+ (R00104, EC 2.7.1.23). Catalysed by NAD+ kinase: Alide_0991.
- NAD+ => Nicotinamide. NAD+ + Histone N6-acetyl-L-lysine + H2O <=> Nicotinamide + Histone-L-lysine + O-Acetyl-ADP-ribose + H+ (R10633, EC 2.3.1.286). Catalysed by NAD-dependent protein deacetylase/lipoamidase: Alide_2532.
- NAD+ => Nicotinamide. NAD+ + Protein N6-acetyl-L-lysine + H2O <=> Nicotinamide + Protein lysine + O-Acetyl-ADP-ribose + H+ (R10634, EC 2.3.1.286). Catalysed by NAD-dependent protein deacetylase/lipoamidase: Alide_2532.
- NAD+ <=> NADP+. NADPH + NAD+ + H+ <=> NADP+ + NADH + H+ (R13176, EC 7.1.1.1). Catalysed by proton-translocating NAD(P)+ transhydrogenase subunit alpha: Alide_4156; proton-translocating NAD(P)+ transhydrogenase subunit beta: Alide_4155.
- Nicotinamide D-ribonucleotide => Nicotinate D-ribonucleotide. Nicotinamide D-ribonucleotide + H2O <=> Nicotinate D-ribonucleotide + Ammonia (R02322, EC 3.5.1.42). Catalysed by nicotinamide-nucleotide amidase: Alide_4071.
- Nicotinamide D-ribonucleotide => Nicotinamide-beta-riboside. Nicotinamide D-ribonucleotide + H2O <=> Nicotinamide-beta-riboside + Orthophosphate (R02323, EC 3.1.3.5). Catalysed by 5'-nucleotidase: Alide_0787; 5'/3'-nucleotidase: Alide_3047.

The pathway described above: Nicotinate and nicotinamide metabolism - Alicycliphilus denitrificans BC
KEGG pathway adn00760
Class: Metabolism > Metabolism of cofactors and vitamins
